Organism: Zea mays Il14H
Source: MaizeGDB_E2P2_Il14H E2P2 pathway table (computationally predicted pathway/genome database)

Reaction steps:
1. UDP-α-D-glucose + sulfite + H+ => UDP-α-D-sulfoquinovopyranose + H2O (EC 3.13.1.1)
   enzyme: UDP-sulfoquinovose synthase, encoded by Zm00028ab356080
2. UDP-α-D-sulfoquinovopyranose + a 1,2-diacyl-sn-glycerol => a 1,2-diacyl-3-(6-sulfo-α-D-quinovosyl)-sn-glycerol + UDP + H+ (EC 2.4.1)
   no enzyme is linked to this step in the database

Genes (1): Zm00028ab356080

The pathway described above is: sulfoquinovosyl diacylglycerol biosynthesis

Identifier: PWYQT-4427
Synonyms: SQDG biosynthesis
Pathway class: Fatty Acid and Lipid Biosynthesis
Evidence in the reference record: computational

Summary (from the reference record of this pathway):
Photosynthetic membranes, such as plant chloroplast membranes, need a certain amount of anionic lipids for their proper function. These anionic lipids can be either provided as phospholipids (i.e. phosphatidylglycerol) or sulfolipids (i.e. sulfoquinovosyldiacylglycerol or SQDG). SQDG is also classified as a glycolipid. However the characteristic structure of SQDG is the unique head group constituent sulfoquinovose, which is a derivative of glucose where 6-hydroxy is replaced by sulfonate. The synthesis of SQDG is not crucial under normal growth condition. It only becomes important when phosphate is limited[PMID 9465123]. Under such conditions, the increase of SQDG levels compensates the decrease of phospholipids and ensures a constant proportion of anionic lipids in chloroplast membranes [PMID 14675442].
